# Valine, leucine and isoleucine degradation - Staphylococcus argenteus
KEGG pathway suh00280
Organism: Staphylococcus argenteus (Prokaryotes > Bacteria > Bacilli > Staphylococcus)
Projected from a reference pathway through KEGG orthologs, so not all of it need apply to this organism.
Class: Metabolism > Amino acid metabolism

Reactions
* L-Leucine <=> 4-Methyl-2-oxopentanoate. L-Leucine + 2-Oxoglutarate <=> 4-Methyl-2-oxopentanoate + L-Glutamate (R01090, EC 2.6.1.42). Catalysed by branched-chain amino acid aminotransferase: SAMSHR1132_04980.
* 4-Methyl-2-oxopentanoate + Thiamin diphosphate => 3-Methyl-1-hydroxybutyl-ThPP. 4-Methyl-2-oxopentanoate + Thiamin diphosphate <=> 3-Methyl-1-hydroxybutyl-ThPP + CO2 (R07601, EC 1.2.4.4). Catalysed by 2-oxoisovalerate dehydrogenase E1 component subunit alpha: SAMSHR1132_13580; 2-oxoisovalerate dehydrogenase E1 component subunit beta: SAMSHR1132_13570.
* 3-Methyl-1-hydroxybutyl-ThPP + Enzyme N6-(lipoyl)lysine <=> [Dihydrolipoyllysine-residue (2-methylpropanoyl)transferase] S-(3-methylbutanoyl)dihydrolipoyllysine + Thiamin diphosphate (R07602, EC 1.2.4.4). Catalysed by 2-oxoisovalerate dehydrogenase E1 component subunit alpha: SAMSHR1132_13580; 2-oxoisovalerate dehydrogenase E1 component subunit beta: SAMSHR1132_13570.
* [Dihydrolipoyllysine-residue (2-methylpropanoyl)transferase] S-(3-methylbutanoyl)dihydrolipoyllysine => 3-Methylbutanoyl-CoA + Enzyme N6-(dihydrolipoyl)lysine. 3-Methylbutanoyl-CoA + Enzyme N6-(dihydrolipoyl)lysine <=> CoA + [Dihydrolipoyllysine-residue (2-methylpropanoyl)transferase] S-(3-methylbutanoyl)dihydrolipoyllysine (R04097, EC 2.3.1.168). Catalysed by 2-oxoisovalerate dehydrogenase E2 component (dihydrolipoyl transacylase): SAMSHR1132_13560.
* Enzyme N6-(dihydrolipoyl)lysine => Enzyme N6-(lipoyl)lysine. Enzyme N6-(dihydrolipoyl)lysine + NAD+ <=> Enzyme N6-(lipoyl)lysine + NADH + H+ (R07618, EC 1.8.1.4). Catalysed by dihydrolipoyl dehydrogenase: SAMSHR1132_09430, SAMSHR1132_13590.
* 3-Methyl-2-oxobutanoic acid + Thiamin diphosphate => 2-Methyl-1-hydroxypropyl-ThPP. 3-Methyl-2-oxobutanoic acid + Thiamin diphosphate <=> 2-Methyl-1-hydroxypropyl-ThPP + CO2 (R07599, EC 1.2.4.4). Catalysed by 2-oxoisovalerate dehydrogenase E1 component subunit alpha: SAMSHR1132_13580; 2-oxoisovalerate dehydrogenase E1 component subunit beta: SAMSHR1132_13570.
* 2-Methyl-1-hydroxypropyl-ThPP + Enzyme N6-(lipoyl)lysine <=> [Dihydrolipoyllysine-residue (2-methylpropanoyl)transferase] S-(2-methylpropanoyl)dihydrolipoyllysine + Thiamin diphosphate (R07600, EC 1.2.4.4). Catalysed by 2-oxoisovalerate dehydrogenase E1 component subunit alpha: SAMSHR1132_13580; 2-oxoisovalerate dehydrogenase E1 component subunit beta: SAMSHR1132_13570.
* (S)-3-Methyl-2-oxopentanoic acid + Thiamin diphosphate => 2-Methyl-1-hydroxybutyl-ThPP. (S)-3-Methyl-2-oxopentanoic acid + Thiamin diphosphate <=> 2-Methyl-1-hydroxybutyl-ThPP + CO2 (R07603, EC 1.2.4.4). Catalysed by 2-oxoisovalerate dehydrogenase E1 component subunit alpha: SAMSHR1132_13580; 2-oxoisovalerate dehydrogenase E1 component subunit beta: SAMSHR1132_13570.
* Enzyme N6-(lipoyl)lysine + 2-Methyl-1-hydroxybutyl-ThPP => [Dihydrolipoyllysine-residue (2-methylpropanoyl)transferase] S-(2-methylbutanoyl)dihydrolipoyllysine + Thiamin diphosphate. 2-Methyl-1-hydroxybutyl-ThPP + Enzyme N6-(lipoyl)lysine <=> [Dihydrolipoyllysine-residue (2-methylpropanoyl)transferase] S-(2-methylbutanoyl)dihydrolipoyllysine + Thiamin diphosphate (R07604, EC 1.2.4.4). Catalysed by 2-oxoisovalerate dehydrogenase E1 component subunit alpha: SAMSHR1132_13580; 2-oxoisovalerate dehydrogenase E1 component subunit beta: SAMSHR1132_13570.
* [Dihydrolipoyllysine-residue (2-methylpropanoyl)transferase] S-(2-methylbutanoyl)dihydrolipoyllysine => (S)-2-Methylbutanoyl-CoA + Enzyme N6-(dihydrolipoyl)lysine. (S)-2-Methylbutanoyl-CoA + Enzyme N6-(dihydrolipoyl)lysine <=> CoA + [Dihydrolipoyllysine-residue (2-methylpropanoyl)transferase] S-(2-methylbutanoyl)dihydrolipoyllysine (R03174, EC 2.3.1.168). Catalysed by 2-oxoisovalerate dehydrogenase E2 component (dihydrolipoyl transacylase): SAMSHR1132_13560.
* 2-Methylacetoacetyl-CoA => Propanoyl-CoA + Acetyl-CoA. Propanoyl-CoA + Acetyl-CoA <=> CoA + 2-Methylacetoacetyl-CoA (R00927, EC 2.3.1.16). Catalysed by acetyl-CoA acyltransferase: SAMSHR1132_01960.
* Acetyl-CoA <=> Acetoacetyl-CoA. 2 Acetyl-CoA <=> CoA + Acetoacetyl-CoA (R00238, EC 2.3.1.16, 2.3.1.9). Catalysed by acetyl-CoA C-acetyltransferase: SAMSHR1132_03270, SAMSHR1132_05190; acetyl-CoA acyltransferase: SAMSHR1132_01960.
* Acetyl-CoA + Acetoacetyl-CoA => (S)-3-Hydroxy-3-methylglutaryl-CoA. (S)-3-Hydroxy-3-methylglutaryl-CoA + CoA <=> Acetyl-CoA + H2O + Acetoacetyl-CoA (R01978, EC 2.3.3.10). Catalysed by hydroxymethylglutaryl-CoA synthase: SAMSHR1132_23660.
* [Dihydrolipoyllysine-residue (2-methylpropanoyl)transferase] S-(2-methylpropanoyl)dihydrolipoyllysine => 2-Methylpropanoyl-CoA + Enzyme N6-(dihydrolipoyl)lysine. 2-Methylpropanoyl-CoA + Enzyme N6-(dihydrolipoyl)lysine <=> CoA + [Dihydrolipoyllysine-residue (2-methylpropanoyl)transferase] S-(2-methylpropanoyl)dihydrolipoyllysine (R02662, EC 2.3.1.168). Catalysed by 2-oxoisovalerate dehydrogenase E2 component (dihydrolipoyl transacylase): SAMSHR1132_13560.
* (S)-Methylmalonate semialdehyde => Methylmalonate. (S)-Methylmalonate semialdehyde + NAD+ + H2O <=> Methylmalonate + NADH + H+ (R03869, EC 1.2.1.3). Catalysed by aldehyde dehydrogenase (NAD+): SAMSHR1132_01410, SAMSHR1132_19450.
* L-Valine <=> 3-Methyl-2-oxobutanoic acid. L-Valine + 2-Oxoglutarate <=> 3-Methyl-2-oxobutanoic acid + L-Glutamate (R01214, EC 2.6.1.42). Catalysed by branched-chain amino acid aminotransferase: SAMSHR1132_04980.
* L-Isoleucine <=> (S)-3-Methyl-2-oxopentanoic acid. L-Isoleucine + 2-Oxoglutarate <=> (S)-3-Methyl-2-oxopentanoic acid + L-Glutamate (R02199, EC 2.6.1.42). Catalysed by branched-chain amino acid aminotransferase: SAMSHR1132_04980.
